Organism: Bos taurus

Function
Participates in at least several B-cell activation processes as well as of other cell types. It is a costimulator of DNA-synthesis. It induces the expression of class II MHC molecules on resting B-cells. It enhances both secretion and cell surface expression of IgE and IgG1. It also regulates the expression of the low affinity Fc receptor for IgE (CD23) on both lymphocytes and monocytes. Positively regulates IL31RA expression in macrophages.

Enzyme or complex: Interleukin-4 (IL4, UniProt A9QWQ7)